ADP-L-glycero-beta-D-manno-heptose biosynthesis in Vibrio hepatarius

Class: Nucleotide-sugar biosynthesis. Proteins placed by automatic annotation (unreviewed entries).

Sub-pathway: ADP-L-glycero-beta-D-manno-heptose from D-glycero-beta-D-manno-heptose 7-phosphate
Step 1 of 4: D-glycero-beta-D-manno-heptose-7-phosphate kinase (EC 2.7.1.167); D-glycero-beta-D-manno-heptose 1-phosphate adenylyltransferase (EC 2.7.7.70). Genes: hldE (AKJ31_10430, A0A0M0I0I7)
  D-glycero-beta-D-manno-heptose 7-phosphate + ATP = D-glycero-beta-D-manno-heptose 1,7-bisphosphate + ADP + H(+) [RHEA:27473]
  D-glycero-beta-D-manno-heptose 1-phosphate + ATP + H(+) = ADP-D-glycero-beta-D-manno-heptose + diphosphate [RHEA:27465]
Step 4 of 4: ADP-glyceromanno-heptose 6-epimerase (EC 5.1.3.20). Genes: hldD (AKJ31_15470, A0A0M0HXT8)
  ADP-D-glycero-beta-D-manno-heptose = ADP-L-glycero-beta-D-manno-heptose [RHEA:17577]
